Sulfate assimilation in Fundulus heteroclitus

Class: Sulfur metabolism. Proteins placed by automatic annotation (unreviewed entries).

Other members. Genes: ENSFHEG00000006224.1 (A0A146P546), ENSFHEG00000002072.1 (A0A3Q2Q7G7)
